Organism: Heliorestis convoluta. Proteins placed by automatic annotation (unreviewed entries).

Member: dTDP-4-dehydrorhamnose 3,5-epimerase (EC 5.1.3.13). Genes: rfbC (FTV88_2805, A0A5Q2N0P4)
  dTDP-4-dehydro-6-deoxy-alpha-D-glucose = dTDP-4-dehydro-beta-L-rhamnose [RHEA:16969]

Pathway: dTDP-L-rhamnose biosynthesis (carbohydrate biosynthesis) in Heliorestis convoluta.
